A KEGG organism pathway
Organism: Microbacterium horticulturae (Prokaryotes > Bacteria > Actinomycetota > Microbacterium)
Projected from a reference pathway through KEGG orthologs, so not all of it need apply to this organism.
Only part of this genome's gene assignments is listed here.

## Genes
  rnc (PU630_08885): ribonuclease III [K03685; EC 3.1.26.3]
  orn (PU630_06955): oligoribonuclease [K13288; EC 3.1.-.-]

Name of this pathway: Ribosome biogenesis in eukaryotes - Microbacterium horticulturae
KEGG pathway mhot03008
Class: Genetic Information Processing > Translation

Ribosomes are the cellular factories responsible for making proteins. In eukaryotes, ribosome biogenesis involves the production and correct assembly of four rRNAs and about 80 ribosomal proteins. It requires hundreds of factors not present in the mature particle. In the absence of these proteins, ribosome biogenesis is stalled and cell growth is terminated even under optimal growth conditions. The primary pre-rRNA transcript is assembled into the 90S pre-ribosome, which contains both 40S and 60S assembly factors. Within this complex, the pre-rRNA is cleaved. pre-60S ribosomes are subjected to several sequential processing steps in the nucleoplasm involving numerous assembly intermediates before it is exported to the cytoplasm and matured into the 60S ribosomal subunit. The pre-40S ribosome is matured to the small ribosomal subunit in the cytoplasm by cleavage.
